Tricarboxylic acid cycle in Sphingomonas alpina

Class: Carbohydrate metabolism. Proteins placed by automatic annotation (unreviewed entries).

Sub-pathway: isocitrate from oxaloacetate
Step 1 of 2: citrate synthase (unknown stereospecificity) (EC 2.3.3.16); citrate (Si)-synthase (EC 2.3.3.1). Genes: H3Z74_10640 (A0A7H0LPE1)
  oxaloacetate + acetyl-CoA + H2O = citrate + CoA + H(+) [RHEA:16845]
Step 1 of 2: citrate synthase (unknown stereospecificity) (EC 2.3.3.16); citrate (Si)-synthase (EC 2.3.3.1); 2-methylcitrate synthase (EC 2.3.3.5). Genes: prpC (H3Z74_00990, A0A7H0LJL4)
  oxaloacetate + acetyl-CoA + H2O = citrate + CoA + H(+) [RHEA:16845]
  propanoyl-CoA + oxaloacetate + H2O = (2S,3S)-2-methylcitrate + CoA + H(+) [RHEA:23780]
Step 2 of 2: aconitate hydratase (EC 4.2.1.3). Genes: acnA (H3Z74_23790, A0A7H0LIV6)
  citrate = D-threo-isocitrate [RHEA:10336]

Sub-pathway: succinate from succinyl-CoA (ligase route)
Step 1 of 1: succinate--CoA ligase (ADP-forming) (EC 6.2.1.5); succinate--CoA ligase (GDP-forming) (EC 6.2.1.4). Genes: sucD (H3Z74_13865, A0A7H0LDX7)
  succinate + ATP + CoA = succinyl-CoA + ADP + phosphate [RHEA:17661]
  GTP + succinate + CoA = succinyl-CoA + GDP + phosphate [RHEA:22120]
Step 1 of 1: succinate--CoA ligase (ADP-forming) (EC 6.2.1.5); succinate--CoA ligase (GDP-forming) (EC 6.2.1.4); malate--CoA ligase (EC 6.2.1.9). Genes: sucC (H3Z74_20400, A0A7H0LH74)
  succinate + ATP + CoA = succinyl-CoA + ADP + phosphate [RHEA:17661]
  GTP + succinate + CoA = succinyl-CoA + GDP + phosphate [RHEA:22120]
  (S)-malate + ATP + CoA = (S)-malyl-CoA + ADP + phosphate [RHEA:26193]

Sub-pathway: fumarate from succinate (eukaryal route)
Step 1 of 1: succinate dehydrogenase (EC 1.3.5.1). Genes: H3Z74_13890 (A0A7H0LDY2), H3Z74_13935 (A0A7H0LDZ1)
  a quinone + succinate = fumarate + a quinol [RHEA:40523]

Sub-pathway: (S)-malate from fumarate
Step 1 of 1: fumarate hydratase (EC 4.2.1.2). Genes: fumC (H3Z74_01990, A0A7H0LK41)
  (S)-malate = fumarate + H2O [RHEA:12460]

Not placed at a step:
Other members. Genes: sdhD (H3Z74_13940, A0A7H0LDZ2)
